L-tryptophan degradation via kynurenine pathway in Neodiprion lecontei

Class: Amino-acid degradation. Proteins placed by automatic annotation (unreviewed entries).

Sub-pathway: L-kynurenine from L-tryptophan
Step 1 of 2: tryptophan 2,3-dioxygenase (EC 1.13.11.11). Genes: LOC107220679 (A0A6J0BM18)
  L-tryptophan + O2 = N-formyl-L-kynurenine [RHEA:24536]
